Organism: Massiliimalia timonensis. Proteins placed by automatic annotation (unreviewed entries).

Sub-pathway: UDP-N-acetyl-alpha-D-glucosamine from N-acetyl-alpha-D-glucosamine 1-phosphate
Step 1 of 1: UDP-N-acetylglucosamine diphosphorylase (EC 2.7.7.23); glucosamine-1-phosphate N-acetyltransferase (EC 2.3.1.157). Genes: glmU (H8702_07065, A0A8J6P111)
  N-acetyl-alpha-D-glucosamine 1-phosphate + UTP + H(+) = UDP-N-acetyl-alpha-D-glucosamine + diphosphate [RHEA:13509]
  alpha-D-glucosamine 1-phosphate + acetyl-CoA = N-acetyl-alpha-D-glucosamine 1-phosphate + CoA + H(+) [RHEA:13725]

Pathway: UDP-N-acetyl-alpha-D-glucosamine biosynthesis (nucleotide-sugar biosynthesis) in Massiliimalia timonensis.
